One subsystem of 2697499.4 (emmamglass/ProbioticsAndWomensHealth), a genome-scale metabolic model of Dietzia massiliensis: 7 reactions and 28 genes.
The model file names no subsystems; reactions are grouped by the subsystem or pathway that their identifiers have in BiGG, VMH, KEGG or MetaCyc, so a group may be only a fragment of its pathway.
Gene identifiers with a prefix, such as dit:C3V38_09965, appear to be sequence matches in KEGG and can belong to other species.

- Selenocystathionine + H2O <=> Selenohomocysteine + NH3 + Pyruvate in the cytosol. Selenocystathionine L-homocysteine-lyase (deaminating) (EC 4.4.1.8), encoded by dit:C3V38_09965.
- 5-Methyltetrahydropteroyltri-L-glutamate + Selenohomocysteine <=> Selenomethionine + Tetrahydropteroyltri-L-glutamate in the cytosol. 5-methyltetrahydropteroyltri-L-glutamate:L-selenohomocysteine Se-methyltransferase (EC 2.1.1.13, 2.1.1.14), encoded by dit:C3V38_03290 or dit:C3V38_00240 or daa:AKL17_2636 or dlu:A6035_07780 or gry:D7I44_01340.
- Selenite + 3 NADPH + 4 H+ <=> Selenide + 3 H2O + 3 NADP in the cytosol. Hydrogen selenide:NADP+ oxidoreductase (EC 1.8.1.-, 1.8.1.9), encoded by dit:C3V38_06365 or nad:NCTC11293_04798 or fll:EI427_00450 or mmin:MMIN_38450 or kfv:AS188_07430 or sali:L593_11230 or mauu:NCTC10437_03774 or sya:A6768_08190 or mchi:AN480_26685.
- H2O + ATP + Selenide <=> Selenophosphate + Phosphate + AMP + H+ in the cytosol. Selenide,Water Dikinase (EC 2.7.9.3), encoded by dlu:A6035_16660 or llp:GH975_05310.
- L-Seryl-tRNA(Sec) + Selenophosphate <=> L-Selenocysteinyl-tRNA(Sec) + Phosphate + 2 H+ in the cytosol. Selenocysteine synthase (EC 2.9.1.1), encoded by dit:C3V38_05925.
- Methylselenic acid + 2 NADPH + 3 H+ <=> Methaneselenol + 2 H2O + 2 NADP in the cytosol. methaneselenol:NADP+ oxidoreductase (EC 1.8.1.9), encoded by dit:C3V38_06365 or nad:NCTC11293_04798 or fll:EI427_00450 or mmin:MMIN_38450 or kfv:AS188_07430 or sali:L593_11230 or mauu:NCTC10437_03774 or sya:A6768_08190 or mchi:AN480_26685.
- Selenate + ATP <=> Adenylylselenate + PPi in the cytosol. ATP:selenate adenylyltransferase (EC 2.7.7.4), encoded by mprt:ET475_05160 or bbt:BBta_6984 or boi:BLM15_06860 or nbe:Back2_13610 or rpx:Rpdx1_0803 or azc:AZC_0928 or alus:STSP2_00020 or dit:C3V38_02295 or dlu:A6035_12325 or brc:BCCGELA001_32535.

Genes: dit:C3V38_09965, dit:C3V38_06365, nad:NCTC11293_04798, fll:EI427_00450, mmin:MMIN_38450, kfv:AS188_07430, sali:L593_11230, mauu:NCTC10437_03774, sya:A6768_08190, mchi:AN480_26685, dit:C3V38_03290, dit:C3V38_00240, daa:AKL17_2636, dlu:A6035_07780, gry:D7I44_01340, mprt:ET475_05160, bbt:BBta_6984, boi:BLM15_06860, nbe:Back2_13610, rpx:Rpdx1_0803, azc:AZC_0928, alus:STSP2_00020, dit:C3V38_02295, dlu:A6035_12325, brc:BCCGELA001_32535, dlu:A6035_16660, llp:GH975_05310, dit:C3V38_05925

Subsystem: Selenocompound metabolism